A KEGG organism pathway
Organism: Streptomyces rochei (Prokaryotes > Bacteria > Actinomycetota > Streptomyces)
Derived from the reference map by orthology, which does not show that the pathway is active here.

Reactions:
- Pretetramid => 6-Methylpretetramide. S-Adenosyl-L-methionine + Pretetramid <=> S-Adenosyl-L-homocysteine + 6-Methylpretetramide (R09189, EC 2.1.1.-). Catalysed by C-methyltransferase: SRO_4045.

This pathway is Tetracycline biosynthesis - Streptomyces rochei.
KEGG pathway srj00253
Class: Metabolism > Metabolism of terpenoids and polyketides
